MapMan bin: RNA biosynthesis > transcriptional regulation > AP2/ERF  transcription factor superfamily > transcription factor (AP2)
Species: Beta vulgaris
Database: MapMan bin assignment (PLAZA 5.0)
Identifier: 15.5.7.3
Parent bin: RNA biosynthesis > transcriptional regulation > AP2/ERF  transcription factor superfamily

Genes assigned to this bin (12):
EL10Ac6g15717, EL10Ac6g15592, EL10Ac8g18901, EL10Ac4g10015, EL10Ac2g03544, EL10Ac7g16408, EL10Ac8g18290, EL10Ac4g08794, EL10Ac6g15195, EL10Ac3g07099, EL10Ac4g10300, EL10Ac1g02347
